Cell cycle organisation > mitosis and meiosis > sister chromatid separation > cohesin establishment > cohesin cofactor (WAPL)
Selaginella moellendorffii, MapMan bin assignment (PLAZA 5.0)

Identifier: 13.3.4.3.1
Parent bin: Cell cycle organisation > mitosis and meiosis > sister chromatid separation > cohesin establishment

Genes assigned to this bin (1):
- SMO169G0190
